IMP biosynthesis via de novo pathway in Sphingomonas paeninsulae

Class: Purine metabolism. Proteins placed by automatic annotation (unreviewed entries).

Sub-pathway: IMP from 5-formamido-1-(5-phospho-D-ribosyl)imidazole-4-carboxamide
Step 1 of 1: IMP cyclohydrolase (EC 3.5.4.10); phosphoribosylaminoimidazolecarboxamide formyltransferase (EC 2.1.2.3). Genes: purH (D3Y57_12155, A0A494TGM0)
  IMP + H2O = 5-formamido-1-(5-phospho-D-ribosyl)imidazole-4-carboxamide [RHEA:18445]
  (6R)-10-formyltetrahydrofolate + 5-amino-1-(5-phospho-beta-D-ribosyl)imidazole-4-carboxamide = 5-formamido-1-(5-phospho-D-ribosyl)imidazole-4-carboxamide + (6S)-5,6,7,8-tetrahydrofolate [RHEA:22192]

Sub-pathway: N(1)-(5-phospho-D-ribosyl)glycinamide from 5-phospho-alpha-D-ribose 1-diphosphate
Step 2 of 2: phosphoribosylamine--glycine ligase (EC 6.3.4.13). Genes: purD (D3Y57_13235, A0A494TMS3)
  5-phospho-beta-D-ribosylamine + glycine + ATP = N(1)-(5-phospho-beta-D-ribosyl)glycinamide + ADP + phosphate + H(+) [RHEA:17453]

Sub-pathway: N(2)-formyl-N(1)-(5-phospho-D-ribosyl)glycinamide from N(1)-(5-phospho-D-ribosyl)glycinamide (10-formyl THF route)
Step 1 of 1: phosphoribosylglycinamide formyltransferase 1 (EC 2.1.2.2). Genes: purN (D3Y57_18380, A0A494TJH7)
  N(1)-(5-phospho-beta-D-ribosyl)glycinamide + (6R)-10-formyltetrahydrofolate = N(2)-formyl-N(1)-(5-phospho-beta-D-ribosyl)glycinamide + (6S)-5,6,7,8-tetrahydrofolate + H(+) [RHEA:15053]

Sub-pathway: 5-amino-1-(5-phospho-D-ribosyl)imidazole from N(2)-formyl-N(1)-(5-phospho-D-ribosyl)glycinamide
Step 1 of 2: phosphoribosylformylglycinamidine synthase (EC 6.3.5.3). Genes: purL (D3Y57_08845, A0A494TFK0), purS (D3Y57_15880, A0A494TMU2)
  N(2)-formyl-N(1)-(5-phospho-beta-D-ribosyl)glycinamide + L-glutamine + ATP + H2O = 2-formamido-N(1)-(5-O-phospho-beta-D-ribosyl)acetamidine + L-glutamate + ADP + phosphate + H(+) [RHEA:17129]
Step 1 of 2: phosphoribosylformylglycinamidine synthase (EC 6.3.5.3); glutaminase (EC 3.5.1.2). Genes: purQ (D3Y57_15875, A0A494TPV4)
  N(2)-formyl-N(1)-(5-phospho-beta-D-ribosyl)glycinamide + L-glutamine + ATP + H2O = 2-formamido-N(1)-(5-O-phospho-beta-D-ribosyl)acetamidine + L-glutamate + ADP + phosphate + H(+) [RHEA:17129]
  L-glutamine + H2O = L-glutamate + NH4(+) [RHEA:15889]

Sub-pathway: 5-amino-1-(5-phospho-D-ribosyl)imidazole-4-carboxylate from 5-amino-1-(5-phospho-D-ribosyl)imidazole (N5-CAIR route)
Step 1 of 2: 5-(carboxyamino)imidazole ribonucleotide synthase (EC 6.3.4.18). Genes: purK (D3Y57_13340, A0A494TNW8)
  5-amino-1-(5-phospho-beta-D-ribosyl)imidazole + hydrogencarbonate + ATP = 5-carboxyamino-1-(5-phospho-D-ribosyl)imidazole + ADP + phosphate + 2 H(+) [RHEA:19317]
Step 2 of 2: 5-(carboxyamino)imidazole ribonucleotide mutase (EC 5.4.99.18). Genes: purE (D3Y57_13335, A0A494TF95)
  5-carboxyamino-1-(5-phospho-D-ribosyl)imidazole + H(+) = 5-amino-1-(5-phospho-D-ribosyl)imidazole-4-carboxylate [RHEA:13193]

Sub-pathway: 5-amino-1-(5-phospho-D-ribosyl)imidazole-4-carboxamide from 5-amino-1-(5-phospho-D-ribosyl)imidazole-4-carboxylate
Step 1 of 2: phosphoribosylaminoimidazolesuccinocarboxamide synthase (EC 6.3.2.6). Genes: purC (D3Y57_15900, A0A494TET1)
  5-amino-1-(5-phospho-D-ribosyl)imidazole-4-carboxylate + L-aspartate + ATP = (2S)-2-[5-amino-1-(5-phospho-beta-D-ribosyl)imidazole-4-carboxamido]succinate + ADP + phosphate + 2 H(+) [RHEA:22628]
Step 2 of 2: adenylosuccinate lyase (EC 4.3.2.2). Genes: D3Y57_16225 (A0A494TQ19)
  N(6)-(1,2-dicarboxyethyl)-AMP = fumarate + AMP [RHEA:16853]
  (2S)-2-[5-amino-1-(5-phospho-beta-D-ribosyl)imidazole-4-carboxamido]succinate = 5-amino-1-(5-phospho-beta-D-ribosyl)imidazole-4-carboxamide + fumarate [RHEA:23920]

Sub-pathway: formate from 10-formyl-5,6,7,8-tetrahydrofolate
Step 1 of 1: formyltetrahydrofolate deformylase (EC 3.5.1.10). Genes: purU (D3Y57_13845, A0A494THB6)
  (6R)-10-formyltetrahydrofolate + H2O = (6S)-5,6,7,8-tetrahydrofolate + formate + H(+) [RHEA:19833]
